Pyruvate metabolism - Enterobacter intestinihominis
KEGG pathway eit00620
Organism: Enterobacter intestinihominis (Prokaryotes > Bacteria > Enterobacteria > Enterobacter)
Projected from a reference pathway through KEGG orthologs, so not all of it need apply to this organism.
Only part of this genome's gene assignments is listed here.
Class: Metabolism > Carbohydrate metabolism

## Pyruvate oxidation, pyruvate => acetyl-CoA (module M00307, complete in this genome)
1. Pyruvate + Thiamin diphosphate => 2-(alpha-Hydroxyethyl)thiamine diphosphate. Pyruvate + Thiamin diphosphate <=> 2-(alpha-Hydroxyethyl)thiamine diphosphate + CO2 (R00014, EC 1.2.4.1). Catalysed by pyruvate dehydrogenase E1 component: aceE (ACN6BD_03740).
2. 2-(alpha-Hydroxyethyl)thiamine diphosphate + Enzyme N6-(lipoyl)lysine <=> [Dihydrolipoyllysine-residue acetyltransferase] S-acetyldihydrolipoyllysine + Thiamin diphosphate (R03270, EC 1.2.4.1). Catalysed by pyruvate dehydrogenase E1 component: aceE.
3. [Dihydrolipoyllysine-residue acetyltransferase] S-acetyldihydrolipoyllysine <=> Acetyl-CoA + Enzyme N6-(dihydrolipoyl)lysine. Acetyl-CoA + Enzyme N6-(dihydrolipoyl)lysine <=> CoA + [Dihydrolipoyllysine-residue acetyltransferase] S-acetyldihydrolipoyllysine (R02569, EC 2.3.1.12). Catalysed by pyruvate dehydrogenase E2 component (dihydrolipoyllysine-residue acetyltransferase): aceF (ACN6BD_03745).
Alternative to steps 1-3: Pyruvate => Acetyl-CoA. Pyruvate + CoA + NAD+ <=> Acetyl-CoA + CO2 + NADH + H+ (R00209, EC 1.2.1.104). Catalysed by pyruvate dehydrogenase E1 component: aceE; dihydrolipoyl dehydrogenase: lpdA (ACN6BD_03750); pyruvate dehydrogenase E2 component (dihydrolipoyllysine-residue acetyltransferase): aceF. Alternatively: 2 Reduced ferredoxin + Acetyl-CoA + CO2 + 2 H+ <=> 2 Oxidized ferredoxin + Pyruvate + CoA (R01196, EC 1.2.7.1). Catalysed by pyruvate-ferredoxin/flavodoxin oxidoreductase: nifJ (ACN6BD_11705). Alternatively: Pyruvate + CoA + Oxidized flavodoxin <=> Acetyl-CoA + CO2 + Reduced flavodoxin (R10866, EC 1.2.8.1). Catalysed by pyruvate-ferredoxin/flavodoxin oxidoreductase: nifJ.
4. Enzyme N6-(dihydrolipoyl)lysine <=> Enzyme N6-(lipoyl)lysine. Enzyme N6-(dihydrolipoyl)lysine + NAD+ <=> Enzyme N6-(lipoyl)lysine + NADH + H+ (R07618, EC 1.8.1.4). Catalysed by dihydrolipoyl dehydrogenase: lpdA.

## Phosphate acetyltransferase-acetate kinase pathway, acetyl-CoA => acetate (module M00579, complete in this genome)
1. Acetyl-CoA <=> Acetyl phosphate. Acetyl-CoA + Orthophosphate <=> CoA + Acetyl phosphate (R00230, EC 2.3.1.8). Catalysed by phosphate acetyltransferase: pta (ACN6BD_15160).
2. Acetyl phosphate <=> Acetate. ATP + Acetate <=> ADP + Acetyl phosphate (R00315, EC 2.7.2.1). Catalysed by acetate kinase: ackA (ACN6BD_15155).

## Further reactions
Phosphoenolpyruvate => Oxaloacetate. Orthophosphate + Oxaloacetate <=> H2O + Phosphoenolpyruvate + CO2 (R00345, EC 4.1.1.31). Catalysed by phosphoenolpyruvate carboxylase: ppc (ACN6BD_21965).
Phosphoenolpyruvate => Pyruvate. ATP + Pyruvate <=> ADP + Phosphoenolpyruvate (R00200, EC 2.7.1.40). Catalysed by pyruvate kinase: pykF (ACN6BD_09075), pyk (ACN6BD_13190).
Acetyl phosphate => Acetate. Acetyl phosphate + H2O <=> Acetate + Orthophosphate (R00317, EC 3.6.1.7). Catalysed by acylphosphatase: yccX (ACN6BD_07715).
Acetyl-CoA + Formate <=> Pyruvate. Acetyl-CoA + Formate <=> CoA + Pyruvate (R00212, EC 2.3.1.54). Catalysed by formate C-acetyltransferase: pflB (ACN6BD_07430), pflB (ACN6BD_19530).
Acetate <=> Acetyl adenylate. ATP + Acetate <=> Diphosphate + Acetyl adenylate (R00316, EC 6.2.1.1). Catalysed by acetyl-CoA synthetase: acs (ACN6BD_01645).
Acetyl adenylate <=> Acetyl-CoA. Acetyl adenylate + CoA <=> AMP + Acetyl-CoA (R00236, EC 6.2.1.1). Catalysed by acetyl-CoA synthetase: acs.
Acetyl-CoA => Malonyl-CoA. ATP + Acetyl-CoA + HCO3- <=> ADP + Orthophosphate + Malonyl-CoA (R00742, EC 6.4.1.2). Catalysed by acetyl-CoA carboxylase, biotin carboxylase subunit: accC (ACN6BD_20220); acetyl-CoA carboxylase carboxyl transferase subunit beta: accD (ACN6BD_15300).
Pyruvate <=> (R)-Lactate. (R)-Lactate + Quinone <=> Pyruvate + Hydroquinone (R11591, EC 1.1.5.12). Catalysed by D-lactate dehydrogenase (quinone): dld (ACN6BD_14490).
(R)-Lactate <=> Pyruvate. (R)-Lactate + NAD+ <=> Pyruvate + NADH + H+ (R00704, EC 1.1.1.28). Catalysed by D-lactate dehydrogenase (quinone): dld.
Phosphoenolpyruvate => Pyruvate. Nucleoside triphosphate + Pyruvate <=> NDP + Phosphoenolpyruvate (R02320, EC 2.7.1.40). Catalysed by pyruvate kinase: pykF, pyk.
(S)-Malate <=> Fumarate. (S)-Malate <=> Fumarate + H2O (R01082, EC 4.2.1.2). Catalysed by fumarate hydratase D: fumD (ACN6BD_09110); fumarate hydratase, class II: fumC (ACN6BD_09420).
Fumarate => Succinate. Quinone + Succinate <=> Hydroquinone + Fumarate (R02164, EC 1.3.5.1). Catalysed by succinate dehydrogenase flavoprotein subunit: frdA (ACN6BD_01970); succinate dehydrogenase subunit C: frdC (ACN6BD_01960); succinate dehydrogenase subunit D: frdD (ACN6BD_01955).
Ethanol <=> Acetaldehyde. Ethanol + NADP+ <=> Acetaldehyde + NADPH + H+ (R00746, EC 1.1.1.2). Catalysed by alcohol/geraniol dehydrogenase (NADP+): ahr (ACN6BD_20000).
Acetaldehyde <=> Acetyl-CoA. Acetaldehyde + CoA + NAD+ <=> Acetyl-CoA + NADH + H+ (R00228, EC 1.2.1.10). Catalysed by acetaldehyde dehydrogenase / alcohol dehydrogenase: adhE (ACN6BD_12360).
Acetaldehyde <=> Acetate. Acetaldehyde + NADP+ + H2O <=> Acetate + NADPH + H+ (R00711, EC 1.2.1.-). Catalysed by aldehyde dehydrogenase: aldB (ACN6BD_21725).
Ethanol <=> Acetaldehyde. Ethanol + NAD+ <=> Acetaldehyde + NADH + H+ (R00754, EC 1.1.1.1). Catalysed by acetaldehyde dehydrogenase / alcohol dehydrogenase: adhE.
(R)-Lactaldehyde <=> Methylglyoxal. (R)-Lactaldehyde + NAD+ <=> Methylglyoxal + NADH + H+ (R02527, EC 1.1.1.79). Catalysed by glyoxylate/hydroxypyruvate reductase: ghrA (ACN6BD_07930).
Methylglyoxal => Pyruvate. Methylglyoxal + NAD+ + H2O <=> Pyruvate + NADH + H+ (R00203, EC 1.2.1.22). Catalysed by lactaldehyde dehydrogenase / glycolaldehyde dehydrogenase: aldA (ACN6BD_10630).
(S)-Lactaldehyde => (S)-Lactate. (S)-Lactaldehyde + NAD+ + H2O <=> (S)-Lactate + NADH + H+ (R01446, EC 1.2.1.22). Catalysed by lactaldehyde dehydrogenase / glycolaldehyde dehydrogenase: aldA.
(R)-S-Lactoylglutathione <=> Methylglyoxal. (R)-S-Lactoylglutathione <=> Glutathione + Methylglyoxal (R02530, EC 4.4.1.5). Catalysed by lactoylglutathione lyase: gloA (ACN6BD_09230).

## Modules complete in this genome
Phosphate acetyltransferase-acetate kinase pathway, acetyl-CoA => acetate (M00579)
Pyruvate oxidation, pyruvate => acetyl-CoA (M00307)
